A KEGG organism pathway
Organism: Mycolicibacterium sarraceniae (Prokaryotes > Bacteria > Actinomycetota > Mycolicibacterium)
Genes are placed on KEGG's reference pathway by orthology. The organism may not use every step.

## Genes
  rnc (MSAR_48360): ribonuclease 3 [K03685; EC 3.1.26.3]
  orn (MSAR_47730): oligoribonuclease [K13288; EC 3.1.-.-]

This pathway is Ribosome biogenesis in eukaryotes - Mycolicibacterium sarraceniae.
KEGG pathway msar03008
Class: Genetic Information Processing > Translation

Ribosomes are the cellular factories responsible for making proteins. In eukaryotes, ribosome biogenesis involves the production and correct assembly of four rRNAs and about 80 ribosomal proteins. It requires hundreds of factors not present in the mature particle. In the absence of these proteins, ribosome biogenesis is stalled and cell growth is terminated even under optimal growth conditions. The primary pre-rRNA transcript is assembled into the 90S pre-ribosome, which contains both 40S and 60S assembly factors. Within this complex, the pre-rRNA is cleaved. pre-60S ribosomes are subjected to several sequential processing steps in the nucleoplasm involving numerous assembly intermediates before it is exported to the cytoplasm and matured into the 60S ribosomal subunit. The pre-40S ribosome is matured to the small ribosomal subunit in the cytoplasm by cleavage.
